Lelliottia_amnigena_S32_bc32_testmultiplegenomes (TheMEMOLab/SalmonMicrobialGenomeAtlas_SMGA): Lysine metabolism
Organism: Lelliottia amnigena
11 reactions and 12 genes.

reaction | equation | compartment | EC | gene rule | PMID
DHDPS: dihydrodipicolinate synthase | L-Aspartate 4-semialdehyde + Pyruvate => 2,3-Dihydrodipicolinate + 2 H2O + H+ | cytosol | - | Lelliottia_amnigena_S32_bc32__testmultiplegenomes.RAST.CDS.4324 | -
DHDPRy: dihydrodipicolinate reductase (NADPH) | 2,3-Dihydrodipicolinate + H+ + NADPH => NADP+ + 2,3,4,5-Tetrahydrodipicolinate | cytosol | 1.3.1.26 | Lelliottia_amnigena_S32_bc32__testmultiplegenomes.RAST.CDS.1827 | -
THDPOR: 2,3,4,5-Tetrahydrodipicolinate:NAD+ oxidoreductase | NAD+ + 2,3,4,5-Tetrahydrodipicolinate <=> 2,3-Dihydrodipicolinate + H+ + NADH | cytosol | - | Lelliottia_amnigena_S32_bc32__testmultiplegenomes.RAST.CDS.1827 | -
THDPS: tetrahydrodipicolinate succinylase | H2O + Succinyl-CoA + 2,3,4,5-Tetrahydrodipicolinate => CoA + N-Succinyl-2-L-amino-6-oxoheptanedioate | cytosol | 2.3.1.117 | Lelliottia_amnigena_S32_bc32__testmultiplegenomes.RAST.CDS.1675 or Lelliottia_amnigena_S32_bc32__testmultiplegenomes.RAST.CDS.1674 | -
SDPTA: succinyldiaminopimelate transaminase | 2-Oxoglutarate + N-Succinyl-LL-2,6-diaminoheptanedioate <=> L-glutamate + N-Succinyl-2-L-amino-6-oxoheptanedioate | cytosol | 2.6.1.17 | Lelliottia_amnigena_S32_bc32__testmultiplegenomes.RAST.CDS.3158 | -
L2A6ODs: L-2-Amino-6-oxopimelate conversion to 2,3,4,5-Tetrahydrodipicolinate (spontaneous) | L-2-Amino-6-oxopimelate => H2O + H+ + 2,3,4,5-Tetrahydrodipicolinate | cytosol | - | - | -
SDPDS: succinyl-diaminopimelate desuccinylase | H2O + N-Succinyl-LL-2,6-diaminoheptanedioate => LL-2,6-Diaminoheptanedioate + Succinate | cytosol | 3.5.1.18 | Lelliottia_amnigena_S32_bc32__testmultiplegenomes.RAST.CDS.4333 | -
DAPE: diaminopimelate epimerase | LL-2,6-Diaminoheptanedioate <=> meso-2,6-Diaminoheptanedioate | cytosol | 5.1.1.7 | Lelliottia_amnigena_S32_bc32__testmultiplegenomes.RAST.CDS.2858 or Lelliottia_amnigena_S32_bc32__testmultiplegenomes.RAST.CDS.2857 | -
DAPDC: diaminopimelate decarboxylase | meso-2,6-Diaminoheptanedioate + H+ => CO2 + L-lysine | cytosol | 4.1.1.20 | Lelliottia_amnigena_S32_bc32__testmultiplegenomes.RAST.CDS.3832 | -
LYSAM: Lysine 2,3-aminomutase (EC 5.4.3.2) | L-lysine <=> (3S)-3,6-Diaminohexanoate | cytosol | 5.4.3.2 | Lelliottia_amnigena_S32_bc32__testmultiplegenomes.RAST.CDS.2153 | -
LYSDC: lysine decarboxylase | H+ + L-lysine => 1,5-Diaminopentane + CO2 | cytosol | 4.1.1.18 | Lelliottia_amnigena_S32_bc32__testmultiplegenomes.RAST.CDS.1647 or Lelliottia_amnigena_S32_bc32__testmultiplegenomes.RAST.CDS.1648 | -

Genes: Lelliottia_amnigena_S32_bc32__testmultiplegenomes.RAST.CDS.3832, Lelliottia_amnigena_S32_bc32__testmultiplegenomes.RAST.CDS.2858, Lelliottia_amnigena_S32_bc32__testmultiplegenomes.RAST.CDS.2857, Lelliottia_amnigena_S32_bc32__testmultiplegenomes.RAST.CDS.1827, Lelliottia_amnigena_S32_bc32__testmultiplegenomes.RAST.CDS.4324, Lelliottia_amnigena_S32_bc32__testmultiplegenomes.RAST.CDS.2153, Lelliottia_amnigena_S32_bc32__testmultiplegenomes.RAST.CDS.1647, Lelliottia_amnigena_S32_bc32__testmultiplegenomes.RAST.CDS.1648, Lelliottia_amnigena_S32_bc32__testmultiplegenomes.RAST.CDS.4333, Lelliottia_amnigena_S32_bc32__testmultiplegenomes.RAST.CDS.3158, Lelliottia_amnigena_S32_bc32__testmultiplegenomes.RAST.CDS.1675, Lelliottia_amnigena_S32_bc32__testmultiplegenomes.RAST.CDS.1674